Aminoacyl-tRNA biosynthesis - Sulfurospirillum sp. 1612
KEGG pathway sulu00970
Organism: Sulfurospirillum sp. 1612 (Prokaryotes > Bacteria > Campylobacterota > Sulfurospirillum)
Genes are placed on KEGG's reference pathway by orthology. The organism may not use every step.
Only part of this genome's gene assignments is listed here.
Class: Genetic Information Processing > Translation

## Reactions
- L-Tyrosine => L-Tyrosyl-tRNA(Tyr). ATP + L-Tyrosine + tRNA(Tyr) <=> AMP + Diphosphate + L-Tyrosyl-tRNA(Tyr) (R02918, EC 6.1.1.1). Catalysed by tyrosyl-tRNA synthetase: tyrS (SFB89_07365).
- L-Arginine => L-Arginyl-tRNA(Arg). ATP + L-Arginine + tRNA(Arg) <=> AMP + Diphosphate + L-Arginyl-tRNA(Arg) (R03646, EC 6.1.1.19). Catalysed by arginyl-tRNA synthetase: argS (SFB89_09730).
- L-Asparaginyl-tRNA(Asn) => L-Aspartyl-tRNA(Asn). L-Asparaginyl-tRNA(Asn) + L-Glutamate + Orthophosphate + ADP <=> L-Aspartyl-tRNA(Asn) + L-Glutamine + ATP + H2O (R04212, EC 6.3.5.6). Catalysed by aspartyl-tRNA(Asn)/glutamyl-tRNA(Gln) amidotransferase subunit A: gatA (SFB89_03250); aspartyl-tRNA(Asn)/glutamyl-tRNA(Gln) amidotransferase subunit B: gatB (SFB89_06980); aspartyl-tRNA(Asn)/glutamyl-tRNA(Gln) amidotransferase subunit C: gatC (SFB89_04060).
- L-Cysteine => L-Cysteinyl-tRNA(Cys). ATP + L-Cysteine + tRNA(Cys) <=> AMP + Diphosphate + L-Cysteinyl-tRNA(Cys) (R03650, EC 6.1.1.16). Catalysed by cysteinyl-tRNA synthetase: cysS (SFB89_05690).
- Glutaminyl-tRNA => L-Glutamyl-tRNA(Gln). Glutaminyl-tRNA + L-Glutamate + Orthophosphate + ADP <=> L-Glutamyl-tRNA(Gln) + L-Glutamine + ATP + H2O (R03905, EC 6.3.5.7). Catalysed by aspartyl-tRNA(Asn)/glutamyl-tRNA(Gln) amidotransferase subunit A: gatA; aspartyl-tRNA(Asn)/glutamyl-tRNA(Gln) amidotransferase subunit B: gatB; aspartyl-tRNA(Asn)/glutamyl-tRNA(Gln) amidotransferase subunit C: gatC.
- Glycine => Glycyl-tRNA(Gly). ATP + Glycine + tRNA(Gly) <=> AMP + Diphosphate + Glycyl-tRNA(Gly) (R03654, EC 6.1.1.14). Catalysed by glycyl-tRNA synthetase alpha chain: glyQ (SFB89_08685); glycyl-tRNA synthetase beta chain: glyS (SFB89_06735).
- L-Histidine => L-Histidyl-tRNA(His). ATP + L-Histidine + tRNA(His) <=> AMP + Diphosphate + L-Histidyl-tRNA(His) (R03655, EC 6.1.1.21). Catalysed by histidyl-tRNA synthetase: hisS (SFB89_05960).
- L-Isoleucine => L-Isoleucyl-tRNA(Ile). ATP + L-Isoleucine + tRNA(Ile) <=> AMP + Diphosphate + L-Isoleucyl-tRNA(Ile) (R03656, EC 6.1.1.5). Catalysed by isoleucyl-tRNA synthetase: ileS (SFB89_03245).
- L-Leucine => L-Leucyl-tRNA. ATP + L-Leucine + tRNA(Leu) <=> AMP + Diphosphate + L-Leucyl-tRNA (R03657, EC 6.1.1.4). Catalysed by leucyl-tRNA synthetase: leuS (SFB89_08250).
- L-Lysine => L-Lysyl-tRNA. ATP + L-Lysine + tRNA(Lys) <=> AMP + Diphosphate + L-Lysyl-tRNA (R03658, EC 6.1.1.6). Catalysed by lysyl-tRNA synthetase, class II: lysS (SFB89_04035).
- L-Methionyl-tRNA + 10-Formyltetrahydrofolate <=> Tetrahydrofolate + N-Formylmethionyl-tRNA (R03940, EC 2.1.2.9). Catalysed by methionyl-tRNA formyltransferase: fmt (SFB89_03515).
- L-Phenylalanine => L-Phenylalanyl-tRNA(Phe). ATP + L-Phenylalanine + tRNA(Phe) <=> AMP + Diphosphate + L-Phenylalanyl-tRNA(Phe) (R03660, EC 6.1.1.20). Catalysed by phenylalanyl-tRNA synthetase alpha chain: pheS (SFB89_07625); phenylalanyl-tRNA synthetase beta chain: pheT (SFB89_07620).
- L-Serine => L-Seryl-tRNA(Ser). ATP + L-Serine + tRNA(Ser) <=> AMP + Diphosphate + L-Seryl-tRNA(Ser) (R03662, EC 6.1.1.11). Catalysed by seryl-tRNA synthetase: serS (SFB89_03975).
- L-Threonine => L-Threonyl-tRNA(Thr). ATP + L-Threonine + tRNA(Thr) <=> AMP + Diphosphate + L-Threonyl-tRNA(Thr) (R03663, EC 6.1.1.3). Catalysed by threonyl-tRNA synthetase: thrS (SFB89_00385).
- L-Tryptophan => L-Tryptophanyl-tRNA(Trp). ATP + L-Tryptophan + tRNA(Trp) <=> AMP + Diphosphate + L-Tryptophanyl-tRNA(Trp) (R03664, EC 6.1.1.2). Catalysed by tryptophanyl-tRNA synthetase: trpS (SFB89_03980).
- L-Aspartate => L-Aspartyl-tRNA(Asp). tRNA(Asp) + L-Aspartate + ATP <=> L-Aspartyl-tRNA(Asp) + Diphosphate + AMP (R05577, EC 6.1.1.12). Catalysed by aspartyl-tRNA synthetase: aspS (SFB89_07340).
- L-Serine => L-Seryl-tRNA(Sec). ATP + L-Serine + tRNA(Sec) <=> AMP + Diphosphate + L-Seryl-tRNA(Sec) (R08218, EC 6.1.1.11). Catalysed by seryl-tRNA synthetase: serS.
- L-Seryl-tRNA(Sec) => L-Selenocysteinyl-tRNA(Sec). L-Seryl-tRNA(Sec) + Selenophosphoric acid <=> L-Selenocysteinyl-tRNA(Sec) + Orthophosphate (R08219, EC 2.9.1.1). Catalysed by L-seryl-tRNA(Ser) seleniumtransferase: selA (SFB89_11180).
